Vesicle trafficking > post-Golgi trafficking > vesicle tethering > Golgin-mediated tethering > golgin (CASP)
Physcomitrium patens, MapMan bin assignment (PLAZA 5.0)

Identifier: 22.3.4.10.2
Parent bin: Vesicle trafficking > post-Golgi trafficking > vesicle tethering > Golgin-mediated tethering

Genes assigned to this bin (2):
- LOC112277274 (protein CASP)
- LOC112280090 (protein CASP)
